# Protein homeostasis > proteolysis > serine-type peptidase activities > S8-class protease (subtilisin) families > protease (SBT6.2)

Organism: Lolium perenne
Source: MapMan bin assignment (PLAZA 5.0)

Genes assigned to this bin (1):
- V3.Lp_chr6_0G13088

Identifier: 19.4.2.1.7
Parent bin: Protein homeostasis > proteolysis > serine-type peptidase activities > S8-class protease (subtilisin) families
